# GLOD5
Organism: Homo sapiens
Evidence: text mining, prediction, high-throughput screens or automatic expansion of pathway diagrams; not curated as such by hand
Identifier: A6NK44
Protein name: Glyoxalase domain-containing protein 5

Text-mined or predicted regulation:
Transcription factors without a cited paper, each regulates transcription of GLOD5: CEBPA, CTCF, HNF4A, TFAP2C [PAZAR, DoRothEA confidence D]

Intercellular roles and location: intracellular